A KEGG organism pathway
Organism: Streptomyces castrisilvae (Prokaryotes > Bacteria > Actinomycetota > Streptomyces)
Derived from the reference map by orthology, which does not show that the pathway is active here.
Only part of this genome's gene assignments is listed here.

[Genes]
- mraY (P8A18_07565): phospho-N-acetylmuramoyl-pentapeptide-transferase [K01000; EC 2.7.8.13]
- alr (P8A18_21055): alanine racemase [K01775; EC 5.1.1.1]
- murF (P8A18_07570): UDP-N-acetylmuramoyl-tripeptide--D-alanyl-D-alanine ligase [K01929; EC 6.3.2.10]

Name of this pathway: Vancomycin resistance - Streptomyces castrisilvae
KEGG pathway scat01502
Class: Human Diseases > Drug resistance: antimicrobial
